Taurine and hypotaurine metabolism - Caldanaerobacter subterraneus subsp. tengcongensis
KEGG pathway tte00430
Organism: Caldanaerobacter subterraneus subsp. tengcongensis (Prokaryotes > Bacteria > Clostridia > Caldanaerobacter)
Derived from the reference map by orthology, which does not show that the pathway is active here.
Class: Metabolism > Metabolism of other amino acids

Phosphate acetyltransferase-acetate kinase pathway, acetyl-CoA => acetate (module M00579, complete in this genome)
(1) Acetyl-CoA <=> Acetyl phosphate. Acetyl-CoA + Orthophosphate <=> CoA + Acetyl phosphate (R00230, EC 2.3.1.8). Catalysed by phosphate acetyltransferase: Pta (TTE1482).
(2) Acetyl phosphate <=> Acetate. ATP + Acetate <=> ADP + Acetyl phosphate (R00315, EC 2.7.2.1). Catalysed by acetate kinase: ackA (TTE1481).

Further reactions
- L-Glutamate => 2-Oxoglutarate. L-Glutamate + NAD+ + H2O <=> 2-Oxoglutarate + Ammonia + NADH + H+ (R00243, EC 1.4.1.2). Catalysed by glutamate dehydrogenase: GdhA (TTE1205), GdhA2 (TTE1344).
- L-Alanine <=> Pyruvate. L-Alanine + NAD+ + H2O <=> Pyruvate + Ammonia + NADH + H+ (R00396, EC 1.4.1.1). Catalysed by alanine dehydrogenase: Ald (TTE0161).

Compounds on the reference map, across all species
Pyruvate; Acetyl-CoA; L-Glutamate; 2-Oxoglutarate; Acetate; L-Alanine; Sulfite; L-Cysteine; Acetyl phosphate; Taurine; L-Cysteate; Hypotaurine; Sulfoacetaldehyde; 3-Sulfino-L-alanine; Cysteamine; Taurocyamine; N-Phosphotaurocyamine; Taurocholate; 2-Hydroxyethanesulfonate; 5-L-Glutamyl-taurine; Aminoacetaldehyde; Sulfoacetate

Modules complete in this genome
- Phosphate acetyltransferase-acetate kinase pathway, acetyl-CoA => acetate (M00579)
